D-ribose degradation in Raineyella antarctica

Class: Carbohydrate metabolism. Proteins placed by automatic annotation (unreviewed entries).

Sub-pathway: D-ribose 5-phosphate from beta-D-ribopyranose
Step 1 of 2: D-ribose pyranase (EC 5.4.99.62). Genes: rbsD (GA0111570_103351, A0A1G6GJ27)
  beta-D-ribopyranose = beta-D-ribofuranose [RHEA:25432]
Step 2 of 2: ribokinase (EC 2.7.1.15). Genes: rbsK (GA0111570_103350, A0A1G6GIJ4), rbsK (GA0111570_106103, A0A1G6H2W8)
  D-ribose + ATP = D-ribose 5-phosphate + ADP + H(+) [RHEA:13697]
